One subsystem of EMBL GEMs Pseudovibrio ascidiaceicola DSM 16392, a genome-scale metabolic model of Pseudovibrio ascidiaceicola DSM 16392: 3 reactions and 6 genes.
The model file names no subsystems; reactions are grouped by the subsystem or pathway that their identifiers have in BiGG, VMH, KEGG or MetaCyc, so a group may be only a fragment of its pathway.

reaction | equation | compartment | EC | gene rule | PMID
Phenylacetyl-CoA oxygenase/reductase | H2 + O2 + Phenylacetyl-CoA => 1,2-Dihydroxy-1,2-dihydrophenylacetyl-CoA | cytosol | - | WP_054664467.1 and WP_093517163.1 and WP_093517164.1 and WP_093517165.1 and WP_093517166.1 | -
L-Phenylalanine carboxy-lyase | H+ + L-Phenylalanine => CO2 + Phenethylamine | cytosol | 4.1.1.53 | - | -
Phenethylamine oxidase | H2O + O2 + Phenethylamine => Hydrogen peroxide + Ammonium + Phenylacetaldehyde | cytosol | 1.4.3.6 | WP_093519440.1 | -

Subsystem: Phenylalanine metabolism